# Cytoskeleton organisation > nuclear dynamics > nuclear envelope to cytoskeleton bridging

Organism: Oryza sativa Japonica Group
Source: MapMan bin assignment (MapMan store resource 541)

Cytoskeleton organisation > nuclear dynamics > nuclear envelope to cytoskeleton bridging > actin cytoskeleton connecting factor (SINE) (2):
LOC4350784, LOC4352837

Identifier: 20.4.1
Parent bin: Cytoskeleton organisation > nuclear dynamics
Child terms with annotated genes: Cytoskeleton organisation > nuclear dynamics > nuclear envelope to cytoskeleton bridging > actin cytoskeleton connecting factor (SINE) (2)
